MapMan bin: Protein translocation > peroxisome > importomer translocation system > receptor export system > Pex1-Pex6 subcomplex > component Pex6
Species: Zea mays
Database: MapMan bin assignment (PLAZA 5.0)
Identifier: 23.4.1.5.1.2
Parent bin: Protein translocation > peroxisome > importomer translocation system > receptor export system > Pex1-Pex6 subcomplex

Genes assigned to this bin (2):
- LOC103645998 (peroxisome biogenesis protein 6)
- Zm00001eb072100
